Arabinogalactan biosynthesis - Mycobacterium - Aurantimicrobium minutum
KEGG pathway amin00572
Organism: Aurantimicrobium minutum (Prokaryotes > Bacteria > Actinomycetota > Aurantimicrobium)
The steps and any description are KEGG's general ones. This genome's genes are matched to them by orthology.
Only part of this genome's gene assignments is listed here.
Class: Metabolism > Glycan biosynthesis and metabolism

Just like lipoarabinomannan (map00571), arabinogalactan (AG) is a major heteropolysaccharide found on the mycobacterium cell wall. AG consists of a linear galactan chain of galactofuranosyl (Galf) residues covalently connected to peptidoglycan (PG), with branches of three similar arabinan chains comprising arabinofuranosyl (Araf) residues. The non-reducing ends of arabinans are often covalently attached to the long fatty acids of mycolic acids. Thus, the covalently linked network of PG and mycolylated AG, termed the mycolyl-arabinogalactan-peptidoglycan (mAGP) complex, forms an exceptionally robust cell wall and provides a permeability barrier to antibiotics.

Reactions
- Decaprenol phosphate + UDP-N-acetyl-D-glucosamine => GlcNAc-pyrophosphoryldecaprenol. UDP-N-acetyl-D-glucosamine + Decaprenol phosphate <=> UMP + GlcNAc-pyrophosphoryldecaprenol (R12075, EC 2.7.8.35). Catalysed by UDP-GlcNAc:undecaprenyl-phosphate/decaprenyl-phosphate GlcNAc-1-phosphate transferase: AUMI_12060.
- GlcNAc-pyrophosphoryldecaprenol + dTDP-L-rhamnose => Rhamnosyl-N-acetyl-glucosaminyl-decaprenyl diphosphate. dTDP-L-rhamnose + GlcNAc-pyrophosphoryldecaprenol <=> dTDP + Rhamnosyl-N-acetyl-glucosaminyl-decaprenyl diphosphate (R12077, EC 2.4.1.289). Catalysed by N-acetylglucosaminyl-diphospho-decaprenol L-rhamnosyltransferase: AUMI_11820, AUMI_11950.
